Glycerolipid metabolism in Agrococcus baldri IAM 15147
Subsystem of EMBL GEMs Agrococcus baldri IAM 15147, a genome-scale metabolic model of Agrococcus baldri IAM 15147. It holds 3 reactions and 5 genes.
The model file names no subsystems; reactions are grouped by the subsystem or pathway that their identifiers have in BiGG, VMH, KEGG or MetaCyc, so a group may be only a fragment of its pathway.

- D-Glyceraldehyde + H+ + NADPH -> Glycerol + NADP+ in the cytosol. Alcohol dehydrogenase  glycerol  NADP (EC 1.1.1.72), encoded by WP_092914983.1.
- ATP + Dihydroxyacetone -> ADP + Dihydroxyacetone phosphate + H+ in the cytosol. Dihydroxyacetone kinase (EC 2.7.1.29), encoded by WP_092917452.1.
- D-Glyceraldehyde + H2O + NAD+ -> (R)-Glycerate + 2 H+ + NADH in the cytosol. D-Glyceraldehyde dehydrogenase (EC 1.2.1.3), encoded by WP_092914906.1 or WP_092917416.1 or WP_092919076.1.

Genes: WP_092914983.1, WP_092917452.1, WP_092914906.1, WP_092917416.1, WP_092919076.1